L-arginine biosynthesis in Chloropsis cyanopogon

Class: Amino-acid biosynthesis. Proteins placed by automatic annotation (unreviewed entries).

Sub-pathway: L-arginine from L-ornithine and carbamoyl phosphate
Step 2 of 3: argininosuccinate synthase (EC 6.3.4.5). Genes: Ass1 (CHLCYA_R04063, A0A852B040)
  L-citrulline + L-aspartate + ATP = 2-(N(omega)-L-arginino)succinate + AMP + diphosphate + H(+) [RHEA:10932]
